Pathway: O-Antigen nucleotide sugar biosynthesis - Candidatus Methanosuratincola verstraetei
KEGG pathway mvj00541
Organism: Candidatus Methanosuratincola verstraetei (Prokaryotes > Archaea > Thermoproteota > Methanosuratincola)
Projected from a reference pathway through KEGG orthologs, so not all of it need apply to this organism.
Only part of this genome's gene assignments is listed here.
Class: Metabolism > Glycan biosynthesis and metabolism

Reactions:
D-Glucose 1-phosphate => dTDP-glucose. dTTP + D-Glucose 1-phosphate <=> Diphosphate + dTDP-glucose (R02328, EC 2.7.7.24). Catalysed by UDP-N-acetylglucosamine diphosphorylase / glucose-1-phosphate thymidylyltransferase / UDP-N-acetylgalactosamine diphosphorylase / glucosamine-1-phosphate N-acetyltransferase / galactosamine-1-phosphate N-acetyltransferase: glmU (ACO0C9_02970).
UDP-2,3-diacetamido-2,3-dideoxy-alpha-D-glucuronate <=> UDP-2,3-diacetamido-2,3-dideoxy-alpha-D-mannuronate (R09600, EC 5.1.3.23). Catalysed by UDP-GlcNAc3NAcA epimerase: wecB (ACO0C9_03705).
dTDP-4-dehydro-beta-L-rhamnose => dTDP-L-rhamnose. dTDP-L-rhamnose + NADP+ <=> dTDP-4-dehydro-beta-L-rhamnose + NADPH + H+ (R02777, EC 1.1.1.133). Catalysed by dTDP-4-dehydrorhamnose reductase: rfbD (ACO0C9_03495).
UDP-N-acetyl-alpha-D-glucosamine <=> UDP-N-acetyl-D-mannosamine (R00420, EC 5.1.3.14). Catalysed by UDP-N-acetylglucosamine 2-epimerase (non-hydrolysing): wecB (ACO0C9_03830).
N-Acetyl-alpha-D-glucosamine 1-phosphate => UDP-N-acetyl-alpha-D-glucosamine. UTP + N-Acetyl-alpha-D-glucosamine 1-phosphate <=> Diphosphate + UDP-N-acetyl-alpha-D-glucosamine (R00416, EC 2.7.7.23). Catalysed by UDP-N-acetylglucosamine diphosphorylase / glucose-1-phosphate thymidylyltransferase / UDP-N-acetylgalactosamine diphosphorylase / glucosamine-1-phosphate N-acetyltransferase / galactosamine-1-phosphate N-acetyltransferase: glmU.
